Redox homeostasis > ascorbate-based redox regulation > ascorbate metabolism > L-gulose and D-gluconorate biosynthesis pathways
Zea mays, MapMan bin assignment (PLAZA 5.0)

Identifier: 10.5.6.2
Parent bin: Redox homeostasis > ascorbate-based redox regulation > ascorbate metabolism
Child terms with annotated genes: Redox homeostasis > ascorbate-based redox regulation > ascorbate metabolism > L-gulose and D-gluconorate biosynthesis pathways > L-gulono-1,4-lactone oxidase (GULLO) (18)

Redox homeostasis > ascorbate-based redox regulation > ascorbate metabolism > L-gulose and D-gluconorate biosynthesis pathways > L-gulono-1,4-lactone oxidase (GULLO) (18):
- LOC100286152 (uncharacterized LOC100286152)
- LOC100501771 (L-gulonolactone oxidase 3)
- LOC103626089 (L-gulonolactone oxidase 2-like)
- LOC103640501 (putative L-gulonolactone oxidase 6)
- LOC103653136 (L-gulonolactone oxidase 2)
- Zm00001eb037130
- Zm00001eb052920
- Zm00001eb059530
- Zm00001eb072160
- Zm00001eb075590
- Zm00001eb154880
- Zm00001eb206270
- Zm00001eb236290
- Zm00001eb242160
- Zm00001eb305340
- Zm00001eb336540
- Zm00001eb386780
- Zm00001eb421440
